Organism: Lotus japonicus
Source: MapMan bin assignment (MapMan store resource 543)

Genes assigned to this bin (1):
- lotjagi1g1v0201100

MapMan bin: Protein modification > methylation > arginine N-methyltransferase activities > type-I arginine N-methyltransferase (PRMT10)
Identifier: 18.10.2.1
Parent bin: Protein modification > methylation > arginine N-methyltransferase activities
